# Phenylalanine, tyrosine and tryptophan biosynthesis - Qipengyuania profunda
KEGG pathway qpr00400
Organism: Qipengyuania profunda (Prokaryotes > Bacteria > Alphaproteobacteria > Qipengyuania)
Genes are placed on KEGG's reference pathway by orthology. The organism may not use every step.
Only part of this genome's gene assignments is listed here.
Class: Metabolism > Amino acid metabolism

[Shikimate pathway, phosphoenolpyruvate + erythrose-4P => chorismate (module M00022, complete in this genome)]
1) Phosphoenolpyruvate + D-Erythrose 4-phosphate => 2-Dehydro-3-deoxy-D-arabino-heptonate 7-phosphate. Phosphoenolpyruvate + D-Erythrose 4-phosphate + H2O <=> 2-Dehydro-3-deoxy-D-arabino-heptonate 7-phosphate + Orthophosphate (R01826, EC 2.5.1.54). Catalysed by 3-deoxy-7-phosphoheptulonate synthase: SD421_08350.
2) 2-Dehydro-3-deoxy-D-arabino-heptonate 7-phosphate => 3-Dehydroquinate. 2-Dehydro-3-deoxy-D-arabino-heptonate 7-phosphate <=> 3-Dehydroquinate + Orthophosphate (R03083, EC 4.2.3.4). Catalysed by 3-dehydroquinate synthase: aroB (SD421_12085).
3) 3-Dehydroquinate <=> 3-Dehydroshikimate. Reaction R03084.
4) 3-Dehydroshikimate <=> Shikimate. Shikimate + NADP+ <=> 3-Dehydroshikimate + NADPH + H+ (R02413, EC 1.1.1.25). Catalysed by shikimate dehydrogenase: aroE (SD421_02540).
5) Shikimate => Shikimate 3-phosphate. Reaction R02412.
6) Shikimate 3-phosphate <=> 5-O-(1-Carboxyvinyl)-3-phosphoshikimate. Phosphoenolpyruvate + Shikimate 3-phosphate <=> Orthophosphate + 5-O-(1-Carboxyvinyl)-3-phosphoshikimate (R03460, EC 2.5.1.19). Catalysed by 3-phosphoshikimate 1-carboxyvinyltransferase: aroA (SD421_09560).
7) 5-O-(1-Carboxyvinyl)-3-phosphoshikimate => Chorismate. 5-O-(1-Carboxyvinyl)-3-phosphoshikimate <=> Chorismate + Orthophosphate (R01714, EC 4.2.3.5). Catalysed by chorismate synthase: aroC (SD421_15930).

[Further reactions]
  Chorismate => Anthranilate. Chorismate + Ammonia <=> Anthranilate + Pyruvate + H2O (R00985, EC 4.1.3.27). Catalysed by anthranilate synthase component I: trpE (SD421_10500); anthranilate synthase component II: SD421_10485.
  Chorismate => Anthranilate. Chorismate + L-Glutamine <=> Anthranilate + Pyruvate + L-Glutamate (R00986, EC 4.1.3.27). Catalysed by anthranilate synthase component I: trpE; anthranilate synthase component II: SD421_10485.
  1-(2-Carboxyphenylamino)-1-deoxy-D-ribulose 5-phosphate <=> Indoleglycerol phosphate. 1-(2-Carboxyphenylamino)-1-deoxy-D-ribulose 5-phosphate <=> Indoleglycerol phosphate + CO2 + H2O (R03508, EC 4.1.1.48). Catalysed by indole-3-glycerol phosphate synthase: trpC (SD421_10475).
  Phenylpyruvate <=> L-Phenylalanine. L-Phenylalanine + 2-Oxoglutarate <=> Phenylpyruvate + L-Glutamate (R00694, EC 2.6.1.57, 2.6.1.9). Catalysed by histidinol-phosphate aminotransferase: hisC (SD421_16070); aromatic-amino-acid transaminase: SD421_06515.
  3-(4-Hydroxyphenyl)pyruvate <=> L-Tyrosine. L-Tyrosine + 2-Oxoglutarate <=> 3-(4-Hydroxyphenyl)pyruvate + L-Glutamate (R00734, EC 2.6.1.57, 2.6.1.9). Catalysed by histidinol-phosphate aminotransferase: hisC; aromatic-amino-acid transaminase: SD421_06515.
  Prephenate => L-Arogenate. Oxaloacetate + L-Arogenate <=> L-Aspartate + Prephenate (R01731, EC 2.6.1.57). Catalysed by aromatic-amino-acid transaminase: SD421_06515.
  L-Phenylalanine => L-Tyrosine. Tetrahydrobiopterin + L-Phenylalanine + Oxygen <=> Dihydrobiopterin + L-Tyrosine + H2O (R01795, EC 1.14.16.1). Catalysed by phenylalanine-4-hydroxylase: phhA (SD421_03515).

[Modules complete in this genome]
  Shikimate pathway, phosphoenolpyruvate + erythrose-4P => chorismate (M00022)
  Phenylalanine biosynthesis, chorismate => phenylpyruvate => phenylalanine (M00024)
